A KEGG organism pathway
Organism: Paenarthrobacter ureafaciens (Prokaryotes > Bacteria > Actinomycetota > Paenarthrobacter)
Derived from the reference map by orthology, which does not show that the pathway is active here.

## Genes
* FV140_00075: peptidylprolyl isomerase [K03767; EC 5.2.1.8]

Name of this pathway: Viral life cycle - HIV-1 - Paenarthrobacter ureafaciens
KEGG pathway pue03250
Class: Genetic Information Processing > Information processing in viruses
